glycolipid desaturation

Organism: Zea mays CML333
Source: MaizeGDB_E2P2_CML333 E2P2 pathway table (computationally predicted pathway/genome database)

Reactions in order:
1. 1-18:1-2-16:0-monogalactosyldiacylglycerol + dioxygen + 2 reduced ferredoxin [iron-sulfur] cluster + 2 H+ => 1-18:2-2-16:0-monogalactosyldiacylglycerol + 2 H2O + 2 oxidized ferredoxin [iron-sulfur] cluster (EC 1.14.19.23; RXN-8294)
   enzyme: acyl-lipid (n+3)-(Z)-desaturase (ferredoxin), encoded by Zm00026ab040430
2. 1-18:2-2-16:0-monogalactosyldiacylglycerol + dioxygen + 2 reduced ferredoxin [iron-sulfur] cluster + 2 H+ => 1-18:3-2-16:0-monogalactosyldiacylglycerol + 2 H2O + 2 oxidized ferredoxin [iron-sulfur] cluster (EC 1.14.19.35; RXN-8295)
   enzyme: sn-2 acyl-lipid omega-3 desaturase (ferredoxin), encoded by Zm00026ab013310, Zm00026ab111550, Zm00026ab399170
3. 1-18:3-2-16:0-monogalactosyldiacylglycerol + dioxygen + 2 reduced ferredoxin [iron-sulfur] cluster + 2 H+ => 1-18:3-2-16:1-monogalactosyldiacylglycerol + 2 H2O + 2 oxidized ferredoxin [iron-sulfur] cluster (EC 1.14.19.42; RXN-8307)
   no enzyme is linked to this step in the database
4. 1-18:2-2-16:0-monogalactosyldiacylglycerol + dioxygen + 2 reduced ferredoxin [iron-sulfur] cluster + 2 H+ => 1-18:2-2-16:1-monogalactosyldiacylglycerol + 2 H2O + 2 oxidized ferredoxin [iron-sulfur] cluster (EC 1.14.19.42; RXN-8304)
   no enzyme is linked to this step in the database
   follows step 1
5. 1-18:1-2-16:0-monogalactosyldiacylglycerol + dioxygen + 2 reduced ferredoxin [iron-sulfur] cluster + 2 H+ => 1-18:1-2-16:1-monogalactosyldiacylglycerol + 2 H2O + 2 oxidized ferredoxin [iron-sulfur] cluster (EC 1.14.19.42; RXN-1728)
   no enzyme is linked to this step in the database
6. 1-18:1-2-16:1-monogalactosyldiacylglycerol + dioxygen + 2 reduced ferredoxin [iron-sulfur] cluster + 2 H+ => 1-18:2-2-16:1-monogalactosyldiacylglycerol + 2 H2O + 2 oxidized ferredoxin [iron-sulfur] cluster (EC 1.14.19.23; RXN-8296)
   no enzyme is linked to this step in the database
7. 1-18:2-2-16:1-monogalactosyldiacylglycerol + dioxygen + 2 reduced ferredoxin [iron-sulfur] cluster + 2 H+ => 1-18:3-2-16:1-monogalactosyldiacylglycerol + 2 H2O + 2 oxidized ferredoxin [iron-sulfur] cluster (EC 1.14.19.35; RXN-8297)
   no enzyme is linked to this step in the database
   follows step 4
8. 1-18:3-2-16:1-monogalactosyldiacylglycerol + dioxygen + 2 reduced ferredoxin [iron-sulfur] cluster + 2 H+ => 1-18:3-2-16:2-monogalactosyldiacylglycerol + 2 H2O + 2 oxidized ferredoxin [iron-sulfur] cluster (EC 1.14.19.23; RXN-8308)
   no enzyme is linked to this step in the database
   follows step 3
9. 1-18:1-2-16:1-monogalactosyldiacylglycerol + dioxygen + 2 reduced ferredoxin [iron-sulfur] cluster + 2 H+ => 1-18:1-2-16:2-monogalactosyldiacylglycerol + 2 H2O + 2 oxidized ferredoxin [iron-sulfur] cluster (EC 1.14.19.23; RXN-8302)
   no enzyme is linked to this step in the database
   follows step 5
10. 1-18:1-2-16:2-monogalactosyldiacylglycerol + dioxygen + 2 reduced ferredoxin [iron-sulfur] cluster + 2 H+ => 1-18:2-2-16:2-monogalactosyldiacylglycerol + 2 H2O + 2 oxidized ferredoxin [iron-sulfur] cluster (EC 1.14.19.23; RXN-8298)
   no enzyme is linked to this step in the database
11. 1-18:2-2-16:2-monogalactosyldiacylglycerol + dioxygen + 2 reduced ferredoxin [iron-sulfur] cluster + 2 H+ => 1-18:3-2-16:2-monogalactosyldiacylglycerol + 2 H2O + 2 oxidized ferredoxin [iron-sulfur] cluster (EC 1.14.19.35; RXN-8299)
   no enzyme is linked to this step in the database
12. 1-18:3-2-16:2-monogalactosyldiacylglycerol + dioxygen + 2 reduced ferredoxin [iron-sulfur] cluster + 2 H+ => 1-18:3-2-16:3-monogalactosyldiacylglycerol + 2 H2O + 2 oxidized ferredoxin [iron-sulfur] cluster (EC 1.14.19.35; RXN-8309)
   no enzyme is linked to this step in the database
   follows step 8
13. 1-18:1-2-16:2-monogalactosyldiacylglycerol + dioxygen + 2 reduced ferredoxin [iron-sulfur] cluster + 2 H+ => 1-18:1-2-16:3-monogalactosyldiacylglycerol + 2 H2O + 2 oxidized ferredoxin [iron-sulfur] cluster (EC 1.14.19.35; RXN-8303)
   no enzyme is linked to this step in the database
   follows step 9
14. 1-18:1-2-16:3-monogalactosyldiacylglycerol + dioxygen + 2 reduced ferredoxin [iron-sulfur] cluster + 2 H+ => 1-18:2-2-16:3-monogalactosyldiacylglycerol + 2 H2O + 2 oxidized ferredoxin [iron-sulfur] cluster (EC 1.14.19.23; RXN-8300)
   no enzyme is linked to this step in the database
15. 1-18:2-2-16:1-monogalactosyldiacylglycerol + dioxygen + 2 reduced ferredoxin [iron-sulfur] cluster + 2 H+ => 1-18:2-2-16:2-monogalactosyldiacylglycerol + 2 H2O + 2 oxidized ferredoxin [iron-sulfur] cluster (EC 1.14.19.23; RXN-8305)
   no enzyme is linked to this step in the database
   follows step 4
16. 1-18:2-2-16:2-monogalactosyldiacylglycerol + dioxygen + 2 reduced ferredoxin [iron-sulfur] cluster + 2 H+ => 1-18:2-2-16:3-monogalactosyldiacylglycerol + 2 H2O + 2 oxidized ferredoxin [iron-sulfur] cluster (EC 1.14.19.35; RXN-8306)
   no enzyme is linked to this step in the database
   follows step 10
17. 1-18:2-2-16:3-monogalactosyldiacylglycerol + dioxygen + 2 reduced ferredoxin [iron-sulfur] cluster + 2 H+ => 1-18:3-2-16:3-monogalactosyldiacylglycerol + 2 H2O + 2 oxidized ferredoxin [iron-sulfur] cluster (EC 1.14.19.35; RXN-8301)
   no enzyme is linked to this step in the database
   follows step 14
18. 1-18:2-2-18:2-monogalactosyldiacylglycerol + dioxygen + 2 reduced ferredoxin [iron-sulfur] cluster + 2 H+ => 1-18:3-2-18:2-monogalactosyldiacylglycerol + 2 H2O + 2 oxidized ferredoxin [iron-sulfur] cluster (EC 1.14.19.35; RXN-8366)
   no enzyme is linked to this step in the database
19. 1-18:3-2-18:2-monogalactosyldiacylglycerol + dioxygen + 2 reduced ferredoxin [iron-sulfur] cluster + 2 H+ => 1-18:3-2-18:3-monogalactosyldiacylglycerol + 2 H2O + 2 oxidized ferredoxin [iron-sulfur] cluster (EC 1.14.99.35; RXN-8369)
   no enzyme is linked to this step in the database
20. 1-18:2-2-18:2-monogalactosyldiacylglycerol + dioxygen + 2 reduced ferredoxin [iron-sulfur] cluster + 2 H+ => 1-18:2-2-18:3-monogalactosyldiacylglycerol + 2 H2O + 2 oxidized ferredoxin [iron-sulfur] cluster (EC 1.14.19.35; RXN-8367)
   no enzyme is linked to this step in the database
21. 1-18:2-2-18:3-monogalactosyldiacylglycerol + dioxygen + 2 reduced ferredoxin [iron-sulfur] cluster + 2 H+ => 1-18:3-2-18:3-monogalactosyldiacylglycerol + 2 H2O + 2 oxidized ferredoxin [iron-sulfur] cluster (EC 1.14.19.35; RXN-8368)
   no enzyme is linked to this step in the database
22. 1-18:1-2-16:0-digalactosyldiacylglycerol + dioxygen + 2 reduced ferredoxin [iron-sulfur] cluster + 2 H+ => 1-18:2-2-16:0-digalactosyldiacylglycerol + 2 H2O + 2 oxidized ferredoxin [iron-sulfur] cluster (EC 1.14.19.23; RXN-8363)
   no enzyme is linked to this step in the database
23. 1-18:2-2-16:0-digalactosyldiacylglycerol + dioxygen + a reduced two electron carrier => 1-18:3-2-16:0-digalactosyldiacylglycerol + 2 H2O + an oxidized electron carrier (EC 1.14.19.35; RXN-8364)
   no enzyme is linked to this step in the database
24. 1-18:2-2-18:2-digalactosyldiacylglycerol + dioxygen + 2 reduced ferredoxin [iron-sulfur] cluster + 2 H+ => 1-18:2-2-18:3-digalactosyldiacylglycerol + 2 H2O + 2 oxidized ferredoxin [iron-sulfur] cluster (EC 1.14.19.35; RXN-8313)
   no enzyme is linked to this step in the database
25. 1-18:2-2-18:3-digalactosyldiacylglycerol + dioxygen + 2 reduced ferredoxin [iron-sulfur] cluster + 2 H+ => 1-18:3-2-18:3-digalactosyldiacylglycerol + 2 H2O + 2 oxidized ferredoxin [iron-sulfur] cluster (EC 1.14.19.35; RXN-8314)
   no enzyme is linked to this step in the database
26. 1-18:2-2-18:2-digalactosyldiacylglycerol + dioxygen + 2 reduced ferredoxin [iron-sulfur] cluster + 2 H+ => 1-18:3-2-18:2-digalactosyldiacylglycerol + 2 H2O + 2 oxidized ferredoxin [iron-sulfur] cluster (EC 1.14.19.35; RXN-8310)
   no enzyme is linked to this step in the database
27. 1-18:3-2-18:2-digalactosyldiacylglycerol + dioxygen + 2 reduced ferredoxin [iron-sulfur] cluster + 2 H+ => 1-18:3-2-18:3-digalactosyldiacylglycerol + 2 H2O + 2 oxidized ferredoxin [iron-sulfur] cluster (EC 1.14.19.35; RXN-8311)
   no enzyme is linked to this step in the database
28. 1-16:0-2-18:2-digalactosyldiacylglycerol + dioxygen + 2 reduced ferredoxin [iron-sulfur] cluster + 2 H+ => 1-16:0-2-18:3-digalactosyldiacylglycerol + 2 H2O + 2 oxidized ferredoxin [iron-sulfur] cluster (EC 1.14.19.35; RXN-8365)
   no enzyme is linked to this step in the database

Genes (4): Zm00026ab040430, Zm00026ab013310, Zm00026ab111550, Zm00026ab399170

Identifier: PWY-782
Synonyms: fatty acid desaturation; polyunsaturated glycolipid biosynthesis
Pathway class: Glycolipid Biosynthesis
Linked pathways: 1-18:2-2-18:2-monogalactosyldiacylglycerol -> galactolipid biosynthesis I; 1-16:0-2-18:2-digalactosyldiacylglycerol -> galactolipid biosynthesis I; 1-18:1-2-16:0-digalactosyldiacylglycerol -> galactolipid biosynthesis I; 1-18:2-2-18:2-digalactosyldiacylglycerol -> galactolipid biosynthesis I; 1-18:1-2-16:0-monogalactosyldiacylglycerol -> galactolipid biosynthesis I
Evidence in the reference record: computational

Summary (from the reference record of this pathway):
Fatty acids constitute a major component of plant membranes in the form of glycerolipids, mainly phosphoglycerolipids and glycosylglycerolipids. The majority of them have C16 or C18 carbon chains and are attached to the sn-1 and sn-2 positions of the glycerol backbone. In Arabidopsis, the major fatty acids are C16:0, C16:1, C16:2, C16:3, C18:1, C18:2, and C18:3. Unsaturated fatty acids are significant to membrane functions such as photosynthesis and cold tolerance. C16:3 and C18:3 together make up more than 90% of the fatty acid content of monogalactosyldiacylglycerol (MGDG), a major glycosylglycerolipid of leaf chloroplast membranes. C18:1 is desaturated from C18:0 in the form of stearoyl-ACP (oleate biosynthesis I (plants)) and is subsequently incorporated into glycerolipids. The rest of the unsaturated fatty acids, C16:1, C16:2, C16:3, C18:2 and C18:3, on the other hand, are desaturated from C16:0 or C18:1 after C16:0 and C18:1 are incorporated into glycerolipids. These latter desaturation processes are catalyzed by membrane-bound fatty acid desaturases, and occur in chloroplasts and ER. Fatty acid desaturation is best studied in Arabidopsis using desaturase mutants. The depicted glycosylglyceride desaturation pathway illustrates the biosynthesis of 18:3-16:3-MGDG and 18:3-18:3-DGDG, the two most abundant glycosylglycerolipid found in chloroplast membranes. It is noteworthy that desaturation occurs on both sn-1 and sn-2 acyl chains, and that the order of the desaturation steps on one chain versus the other is not known. Here, all the possible steps are presented.
